Organism: Helianthus annuus
Source: MapMan bin assignment (PLAZA 5.0)

Genes assigned to this bin (2):
- HanXRQChr03g0068531
- HanXRQChr11g0340011

MapMan bin: Protein homeostasis > ubiquitin-proteasome system > 26S proteasome > 19S regulatory particle > ATPase components > regulatory component RPT5
Identifier: 19.2.5.2.1.5
Parent bin: Protein homeostasis > ubiquitin-proteasome system > 26S proteasome > 19S regulatory particle > ATPase components
